(R)-pantothenate biosynthesis in Beutenbergia cavernae DSM 12333

Class: Cofactor biosynthesis. Proteins placed by automatic annotation (unreviewed entries).

Sub-pathway: (R)-pantoate from 3-methyl-2-oxobutanoate
Step 1 of 2: 3-methyl-2-oxobutanoate hydroxymethyltransferase (EC 2.1.2.11). Genes: panB (Bcav_1847, C5C4X5)
  (6R)-5,10-methylene-5,6,7,8-tetrahydrofolate + 3-methyl-2-oxobutanoate + H2O = 2-dehydropantoate + (6S)-5,6,7,8-tetrahydrofolate [RHEA:11824]

Sub-pathway: (R)-pantothenate from (R)-pantoate and beta-alanine
Step 1 of 1: pantoate--beta-alanine ligase (AMP-forming) (EC 6.3.2.1). Genes: panC (Bcav_0716, C5BYL9)
  (R)-pantoate + beta-alanine + ATP = (R)-pantothenate + AMP + diphosphate + H(+) [RHEA:10912]
